L-arginine biosynthesis in Afipia clevelandensis ATCC 49720

Class: Amino-acid biosynthesis. Proteins placed by automatic annotation (unreviewed entries).

Sub-pathway: N(2)-acetyl-L-ornithine from L-glutamate
Step 1 of 4: amino-acid N-acetyltransferase (EC 2.3.1.1); glutamate N-acetyltransferase (EC 2.3.1.35). Genes: argJ (HMPREF9696_02794, K8NYX4)
  L-glutamate + acetyl-CoA = N-acetyl-L-glutamate + CoA + H(+) [RHEA:24292]
  N(2)-acetyl-L-ornithine + L-glutamate = N-acetyl-L-glutamate + L-ornithine [RHEA:15349]
Step 2 of 4: acetylglutamate kinase (EC 2.7.2.8). Genes: argB (HMPREF9696_02677, K8NT86)
  N-acetyl-L-glutamate + ATP = N-acetyl-L-glutamyl 5-phosphate + ADP [RHEA:14629]
Step 3 of 4: N-acetyl-gamma-glutamyl-phosphate reductase (EC 1.2.1.38). Genes: argC (HMPREF9696_01076, K8PH04)
  N-acetyl-L-glutamate 5-semialdehyde + phosphate + NADP(+) = N-acetyl-L-glutamyl 5-phosphate + NADPH + H(+) [RHEA:21588]
Step 4 of 4: acetylornithine transaminase (EC 2.6.1.11). Genes: argD (HMPREF9696_03349, K8P4G7)
  N(2)-acetyl-L-ornithine + 2-oxoglutarate = N-acetyl-L-glutamate 5-semialdehyde + L-glutamate [RHEA:18049]

Sub-pathway: carbamoyl phosphate from bicarbonate
Step 1 of 1: carbamoyl-phosphate synthase (glutamine-hydrolyzing) (EC 6.3.5.5). Genes: carA (HMPREF9696_02443, K8P160)
  hydrogencarbonate + L-glutamine + 2 ATP + H2O = carbamoyl phosphate + L-glutamate + 2 ADP + phosphate + 2 H(+) [RHEA:18633]
  L-glutamine + H2O = L-glutamate + NH4(+) [RHEA:15889]
Step 1 of 1: carbamoyl-phosphate synthase (glutamine-hydrolyzing) (EC 6.3.5.5); carbamoyl-phosphate synthase (ammonia) (EC 6.3.4.16). Genes: carB (HMPREF9696_02448, K8P165)
  hydrogencarbonate + L-glutamine + 2 ATP + H2O = carbamoyl phosphate + L-glutamate + 2 ADP + phosphate + 2 H(+) [RHEA:18633]
  hydrogencarbonate + NH4(+) + 2 ATP = carbamoyl phosphate + 2 ADP + phosphate + 2 H(+) [RHEA:18029]

Sub-pathway: L-arginine from L-ornithine and carbamoyl phosphate
Step 2 of 3: argininosuccinate synthase (EC 6.3.4.5). Genes: argG (HMPREF9696_03127, K8NUK4)
  L-citrulline + L-aspartate + ATP = 2-(N(omega)-L-arginino)succinate + AMP + diphosphate + H(+) [RHEA:10932]
Step 3 of 3: argininosuccinate lyase (EC 4.3.2.1). Genes: argH (HMPREF9696_03680, K8P2Q7)
  2-(N(omega)-L-arginino)succinate = fumarate + L-arginine [RHEA:24020]
